# RNA biosynthesis > RNA polymerase II-dependent transcription > transcription co-activation > MEDIATOR complex > tail module > component MED15

Organism: Setaria italica
Source: MapMan bin assignment (PLAZA 5.0)

Genes assigned to this bin (3):
- Seita.6G253900
- Seita.7G015400
- Seita.7G015500

Identifier: 15.3.4.4.3.5
Parent bin: RNA biosynthesis > RNA polymerase II-dependent transcription > transcription co-activation > MEDIATOR complex > tail module
